Malonyl-CoA biosynthesis in Algoriphagus faecimaris

Class: Lipid metabolism. Proteins placed by automatic annotation (unreviewed entries).

Sub-pathway: malonyl-CoA from acetyl-CoA
Step 1 of 1: biotin carboxylase (EC 6.3.4.14). Genes: SAMN04488104_101373 (A0A1G6RPP3)
  N(6)-biotinyl-L-lysyl-[protein] + hydrogencarbonate + ATP = N(6)-carboxybiotinyl-L-lysyl-[protein] + ADP + phosphate + H(+) [RHEA:13501]
Step 1 of 1: acetyl-CoA carboxytransferase (EC 2.1.3.15). Genes: accD (SAMN04488104_101173, A0A1G6R3J3), accA (SAMN04488104_103152, A0A1G6UZZ7)
  N(6)-carboxybiotinyl-L-lysyl-[protein] + acetyl-CoA = N(6)-biotinyl-L-lysyl-[protein] + malonyl-CoA [RHEA:54728]

Not placed at a step:
Other members. Genes: SAMN04488104_10355 (A0A1G6VHK3)
